Pathway: Naphthalene degradation - Paracoccus tegillarcae
KEGG pathway paro00626
Organism: Paracoccus tegillarcae (Prokaryotes > Bacteria > Alphaproteobacteria > Paracoccus)
Derived from the reference map by orthology, which does not show that the pathway is active here.
Class: Metabolism > Xenobiotics biodegradation and metabolism

## Reactions
1-Hydroxymethylnaphthalene => 1-Naphthaldehyde. 1-Hydroxymethylnaphthalene + NAD+ <=> 1-Naphthaldehyde + NADH + H+ (R06917, EC 1.1.1.1). Catalysed by S-(hydroxymethyl)glutathione dehydrogenase / alcohol dehydrogenase: CUV01_07515.
(2-Naphthyl)methanol => 2-Naphthaldehyde. (2-Naphthyl)methanol + NAD+ <=> 2-Naphthaldehyde + NADH + H+ (R06927, EC 1.1.1.1). Catalysed by S-(hydroxymethyl)glutathione dehydrogenase / alcohol dehydrogenase: CUV01_07515.
